# Tryptophan metabolism - Nostocales cyanobacterium HT-58-2
KEGG pathway ncn00380
Organism: Nostocales cyanobacterium HT-58-2 (Prokaryotes > Bacteria > Cyanobacteriota > unclassified Nostocales)
Projected from a reference pathway through KEGG orthologs, so not all of it need apply to this organism.
Class: Metabolism > Amino acid metabolism

Reactions
L-Tryptophan => L-Formylkynurenine. L-Tryptophan + Oxygen <=> L-Formylkynurenine (R00678, EC 1.13.11.11, 1.13.11.52). Catalysed by tryptophan 2,3-dioxygenase: BZZ01_14950; indoleamine 2,3-dioxygenase: BZZ01_21155.
L-Kynurenine => 3-Hydroxy-L-kynurenine. L-Kynurenine + Oxygen + NADPH + H+ <=> 3-Hydroxy-L-kynurenine + NADP+ + H2O (R01960, EC 1.14.13.9). Catalysed by kynurenine 3-monooxygenase: BZZ01_13115, BZZ01_22510.
3-Hydroxy-L-kynurenine => 3-Hydroxyanthranilate. 3-Hydroxy-L-kynurenine + H2O <=> 3-Hydroxyanthranilate + L-Alanine (R02668, EC 3.7.1.3). Catalysed by kynureninase: BZZ01_14955.
5-Hydroxy-L-tryptophan => Serotonin. 5-Hydroxy-L-tryptophan <=> Serotonin + CO2 (R02701, EC 4.1.1.28). Catalysed by aromatic-L-amino-acid/L-tryptophan decarboxylase: BZZ01_01425.
L-Tryptophan => Tryptamine. L-Tryptophan <=> Tryptamine + CO2 (R00685, EC 4.1.1.105, 4.1.1.28). Catalysed by aromatic-L-amino-acid/L-tryptophan decarboxylase: BZZ01_01425.
3-Hydroxyanthranilate => Cinnavalininate. 2 3-Hydroxyanthranilate + 4 Oxygen <=> Cinnavalininate + 2 Superoxide + 2 Hydrogen peroxide + 2 H+ (R02670, EC 1.11.1.6). Catalysed by catalase: BZZ01_12205.
Links L-Tryptophan and Indolepyruvate. L-Tryptophan + NAD+ + H2O <=> Indolepyruvate + Ammonia + NADH + H+ (R00675, EC 1.4.1.19). Catalysed by tryptophan dehydrogenase: BZZ01_32270.
Indole-3-acetaldehyde => Indole-3-acetate. Indole-3-acetaldehyde + NAD+ + H2O <=> Indole-3-acetate + NADH + H+ (R02678, EC 1.2.1.3). Catalysed by aldehyde dehydrogenase (NAD+): BZZ01_17925.
(Indol-3-yl)acetamide => Indole-3-acetate. (Indol-3-yl)acetamide + H2O <=> Indole-3-acetate + Ammonia (R03096, EC 3.5.1.4). Catalysed by amidase: BZZ01_16105, BZZ01_21030.
L-Formylkynurenine => Formylanthranilate. L-Formylkynurenine + H2O <=> Formylanthranilate + L-Alanine (R03936, EC 3.7.1.3). Catalysed by kynureninase: BZZ01_14955.
L-Kynurenine => Anthranilate. L-Kynurenine + H2O <=> Anthranilate + L-Alanine (R00987, EC 3.7.1.3). Catalysed by kynureninase: BZZ01_14955.
3-Hydroxykynurenamine => 4,8-Dihydroxyquinoline. 3-Hydroxykynurenamine + Oxygen <=> 4,8-Dihydroxyquinoline + Ammonia + Hydrogen peroxide (R04907, EC 1.4.3.4). Catalysed by monoamine oxidase: BZZ01_12420, BZZ01_18105.
2-Oxoadipate => Glutaryl-CoA. 2-Oxoadipate + CoA + NAD+ <=> Glutaryl-CoA + CO2 + NADH + H+ (R01933, EC 1.2.1.-). Catalysed by dihydrolipoyl dehydrogenase: BZZ01_08280.
Acetoacetyl-CoA => Acetyl-CoA. 2 Acetyl-CoA <=> CoA + Acetoacetyl-CoA (R00238, EC 2.3.1.9). Catalysed by acetyl-CoA C-acetyltransferase: BZZ01_22685, BZZ01_22740.
5-Hydroxy-L-tryptophan => 5-Hydroxy-N-formylkynurenine. 5-Hydroxy-L-tryptophan + Oxygen <=> 5-Hydroxy-N-formylkynurenine (R02702, EC 1.13.11.52). Catalysed by indoleamine 2,3-dioxygenase: BZZ01_21155.
5-Hydroxykynurenine => 5-Hydroxykynurenamine. 5-Hydroxykynurenamine + CO2 <=> 5-Hydroxykynurenine (R04909, EC 4.1.1.28). Catalysed by aromatic-L-amino-acid/L-tryptophan decarboxylase: BZZ01_01425.
5-Hydroxykynurenamine => 4,6-Dihydroxyquinoline. 5-Hydroxykynurenamine + H2O + Oxygen <=> 4,6-Dihydroxyquinoline + Ammonia + Hydrogen peroxide + H2O (R04908, EC 1.4.3.4). Catalysed by monoamine oxidase: BZZ01_12420, BZZ01_18105.
Serotonin => 5-Hydroxyindoleacetaldehyde. Serotonin + H2O + Oxygen <=> 5-Hydroxyindoleacetaldehyde + Ammonia + Hydrogen peroxide (R02908, EC 1.4.3.4). Catalysed by monoamine oxidase: BZZ01_12420, BZZ01_18105.
5-Hydroxyindoleacetaldehyde => 5-Hydroxyindoleacetate. 5-Hydroxyindoleacetaldehyde + NAD+ + H2O <=> 5-Hydroxyindoleacetate + H+ + NADH (R04903, EC 1.2.1.3). Catalysed by aldehyde dehydrogenase (NAD+): BZZ01_17925.
Serotonin => Formyl-5-hydroxykynurenamine. Serotonin + Oxygen <=> Formyl-5-hydroxykynurenamine (R02909, EC 1.13.11.52). Catalysed by indoleamine 2,3-dioxygenase: BZZ01_21155.
Melatonin => Formyl-N-acetyl-5-methoxykynurenamine. Melatonin + Oxygen <=> Formyl-N-acetyl-5-methoxykynurenamine (R03628, EC 1.13.11.52). Catalysed by indoleamine 2,3-dioxygenase: BZZ01_21155.
Tryptamine => Indole-3-acetaldehyde. Tryptamine + H2O + Oxygen <=> Indole-3-acetaldehyde + Ammonia + Hydrogen peroxide (R02173, EC 1.4.3.4). Catalysed by monoamine oxidase: BZZ01_12420, BZZ01_18105.
